Organism: Flavobacterium faecale. Proteins placed by automatic annotation (unreviewed entries).

Other members. Genes: FFWV33_08060 (A0A2S1LCQ5)

Pathway: dimethylallyl diphosphate biosynthesis (isoprenoid biosynthesis) in Flavobacterium faecale.
